# Solute transport > carrier-mediated transport > MFS superfamily > nitrate transporter (NRT2)

Organism: Sorghum bicolor
Source: MapMan bin assignment (PLAZA 5.0)

Genes assigned to this bin (5):
- LOC8066510 (high-affinity nitrate transporter 2.1)
- LOC8069516 (high-affinity nitrate transporter 2.3)
- LOC8078590 (probable high-affinity nitrate transporter 2.4)
- LOC8085190 (high-affinity nitrate transporter 2.1)
- LOC8085192 (high-affinity nitrate transporter 2.1)

Identifier: 24.2.2.10
Parent bin: Solute transport > carrier-mediated transport > MFS superfamily
